A KEGG organism pathway
Organism: Rhodococcus gordoniae (Prokaryotes > Bacteria > Actinomycetota > Rhodococcus)
Derived from the reference map by orthology, which does not show that the pathway is active here.

Reactions
sn-Glycerol 3-phosphate => 1-Acyl-sn-glycerol 3-phosphate. sn-Glycerol 3-phosphate + Acyl-CoA <=> 1-Acyl-sn-glycerol 3-phosphate + CoA (R00851, EC 2.3.1.15). Catalysed by glycerol-3-phosphate O-acyltransferase: NMQ04_03685.
1-Acyl-sn-glycerol 3-phosphate => Phosphatidate. Phosphatidate + CoA <=> 1-Acyl-sn-glycerol 3-phosphate + Acyl-CoA (R02241, EC 2.3.1.51). Catalysed by 1-acyl-sn-glycerol-3-phosphate acyltransferase: NMQ04_12765.
1,2-Diacyl-sn-glycerol => Triacylglycerol. Triacylglycerol + CoA <=> 1,2-Diacyl-sn-glycerol + Acyl-CoA (R02251, EC 2.3.1.20). Catalysed by wax synthase / diacylglycerol O-acyltransferase: NMQ04_00305, NMQ04_07985, NMQ04_09245, NMQ04_12075, NMQ04_12355, NMQ04_14360, NMQ04_18840; diacylglycerol O-acyltransferase / trehalose O-mycolyltransferase / mycolyltransferase Ag85: NMQ04_00815, NMQ04_03720.
1-Acylglycerol => Glycerol. 1-Acylglycerol + H2O <=> Glycerol + Fatty acid (R01351, EC 3.1.1.23). Catalysed by acylglycerol lipase: NMQ04_19650.
sn-Glycerol 3-phosphate => Glycerol. sn-Glycerol 3-phosphate + H2O <=> Glycerol + Orthophosphate (R00841, EC 3.1.3.21). Catalysed by glycerol-1-phosphatase: NMQ04_11670.
Glycerol => sn-Glycerol 3-phosphate. ATP + Glycerol <=> ADP + sn-Glycerol 3-phosphate (R00847, EC 2.7.1.30). Catalysed by glycerol kinase: glpK (NMQ04_14710).
D-Glyceraldehyde <=> D-Glycerate. D-Glyceraldehyde + NAD+ + H2O <=> D-Glycerate + NADH + H+ (R01752, EC 1.2.1.3). Catalysed by aldehyde dehydrogenase (NAD+): NMQ04_03585, NMQ04_07050, NMQ04_18365, NMQ04_21405.
D-Glycerate => 2-Phospho-D-glycerate. D-Glycerate + ATP <=> 2-Phospho-D-glycerate + ADP (R08572, EC 2.7.1.165). Catalysed by glycerate 2-kinase: NMQ04_06300.
Glycerol <=> D-Glyceraldehyde. Glycerol + NADP+ <=> D-Glyceraldehyde + NADPH + H+ (R01041, EC 1.1.1.2). Catalysed by alcohol dehydrogenase (NADP+): NMQ04_16480.

Name of this pathway: Glycerolipid metabolism - Rhodococcus gordoniae
KEGG pathway rgor00561
Class: Metabolism > Lipid metabolism
